Organism: Acinetobacter tjernbergiae DSM 14971 = CIP 107465. Proteins placed by automatic annotation (unreviewed entries).

Sub-pathway: XMP from IMP
Step 1 of 1: IMP dehydrogenase (EC 1.1.1.205). Genes: guaB (F990_01865, V2W5X6)
  IMP + NAD(+) + H2O = XMP + NADH + H(+) [RHEA:11708]

Pathway: XMP biosynthesis via de novo pathway (purine metabolism) in Acinetobacter tjernbergiae DSM 14971 = CIP 107465.
